N-acetylneuraminate degradation in Cellulosimicrobium cellulans F16

Class: Amino-sugar metabolism. Proteins placed by automatic annotation (unreviewed entries).

Sub-pathway: D-fructose 6-phosphate from N-acetylneuraminate
Step 5 of 5: glucosamine-6-phosphate deaminase (EC 3.5.99.6). Genes: nagB (M768_13610, A0A0M0F4N8)
  alpha-D-glucosamine 6-phosphate + H2O = beta-D-fructose 6-phosphate + NH4(+) [RHEA:12172]
